Biosynthesis of unsaturated fatty acids - Acanthamoeba castellanii
KEGG pathway acan01040
Organism: Acanthamoeba castellanii (Eukaryotes > Protists > Amoebozoa > Acanthamoeba)
The steps and any description are KEGG's general ones. This genome's genes are matched to them by orthology.
Class: Metabolism > Lipid metabolism

## beta-Oxidation, peroxisome, VLCFA (module M00861, complete in this genome)
Step 1: (6Z,9Z,12Z,15Z,18Z,21Z)-Tetracosahexaenoyl-CoA => (2E,6Z,9Z,12Z,15Z,18Z,21Z)-Tetracosaheptaenoyl-CoA. (6Z,9Z,12Z,15Z,18Z,21Z)-Tetracosahexaenoyl-CoA + Oxygen <=> (2E,6Z,9Z,12Z,15Z,18Z,21Z)-Tetracosaheptaenoyl-CoA + Hydrogen peroxide (R07934, EC 1.3.3.6). Catalysed by acyl-CoA oxidase: ACA1_009930, ACA1_048410, ACA1_208260, ACA1_238250, ACA1_240390, ACA1_302400, ACA1_377390, ACA1_387850, ACA1_396220.
Step 2: (2E,6Z,9Z,12Z,15Z,18Z,21Z)-Tetracosaheptaenoyl-CoA => (3R,6Z,9Z,12Z,15Z,18Z,21Z)-3-Hydroxytetracosahexaenoyl-CoA. (3R,6Z,9Z,12Z,15Z,18Z,21Z)-3-Hydroxytetracosahexaenoyl-CoA <=> (2E,6Z,9Z,12Z,15Z,18Z,21Z)-Tetracosaheptaenoyl-CoA + H2O (R07935, EC 4.2.1.119). Catalysed by (3R)-3-hydroxyacyl-CoA dehydrogenase / 3a,7a,12a-trihydroxy-5b-cholest-24-enoyl-CoA hydratase / enoyl-CoA hydratase 2: ACA1_063620.
Step 3: (3R,6Z,9Z,12Z,15Z,18Z,21Z)-3-Hydroxytetracosahexaenoyl-CoA => (6Z,9Z,12Z,15Z,18Z,21Z)-3-Oxotetracosahexaenoyl-CoA. (3R,6Z,9Z,12Z,15Z,18Z,21Z)-3-Hydroxytetracosahexaenoyl-CoA + NAD+ <=> (6Z,9Z,12Z,15Z,18Z,21Z)-3-Oxotetracosahexaenoyl-CoA + NADH + H+ (R07936, EC 1.1.1.-). Catalysed by (3R)-3-hydroxyacyl-CoA dehydrogenase / 3a,7a,12a-trihydroxy-5b-cholest-24-enoyl-CoA hydratase / enoyl-CoA hydratase 2: ACA1_063620.
Step 4: (6Z,9Z,12Z,15Z,18Z,21Z)-3-Oxotetracosahexaenoyl-CoA => (4Z,7Z,10Z,13Z,16Z,19Z)-Docosahexaenoyl-CoA. (4Z,7Z,10Z,13Z,16Z,19Z)-Docosahexaenoyl-CoA + Acetyl-CoA <=> CoA + (6Z,9Z,12Z,15Z,18Z,21Z)-3-Oxotetracosahexaenoyl-CoA (R07937, EC 2.3.1.16, 2.3.1.176). Catalysed by acetyl-CoA acyltransferase 1: ACA1_066060, ACA1_128560, ACA1_389700; sterol carrier protein 2: ACA1_092850, ACA1_275820.
Step 5: New starting compound: (6Z,9Z,12Z,15Z,18Z)-Tetracosapentaenoyl-CoA => (2E,6Z,9Z,12Z,15Z,18Z)-Tetracosahexaenoyl-CoA. (6Z,9Z,12Z,15Z,18Z)-Tetracosapentaenoyl-CoA + Oxygen <=> (2E,6Z,9Z,12Z,15Z,18Z)-Tetracosahexaenoyl-CoA + Hydrogen peroxide (R07950, EC 1.3.3.6). Catalysed by acyl-CoA oxidase: ACA1_009930, ACA1_048410, ACA1_208260, ACA1_238250, ACA1_240390, ACA1_302400, ACA1_377390, ACA1_387850, ACA1_396220.
Step 6: (2E,6Z,9Z,12Z,15Z,18Z)-Tetracosahexaenoyl-CoA => (3R,6Z,9Z,12Z,15Z,18Z)-3-Hydroxytetracosapentaenoyl-CoA. (3R,6Z,9Z,12Z,15Z,18Z)-3-Hydroxytetracosapentaenoyl-CoA <=> (2E,6Z,9Z,12Z,15Z,18Z)-Tetracosahexaenoyl-CoA + H2O (R07951, EC 4.2.1.119). Catalysed by (3R)-3-hydroxyacyl-CoA dehydrogenase / 3a,7a,12a-trihydroxy-5b-cholest-24-enoyl-CoA hydratase / enoyl-CoA hydratase 2: ACA1_063620.
Step 7: (3R,6Z,9Z,12Z,15Z,18Z)-3-Hydroxytetracosapentaenoyl-CoA => (6Z,9Z,12Z,15Z,18Z)-3-Oxotetracosapentaenoyl-CoA. (3R,6Z,9Z,12Z,15Z,18Z)-3-Hydroxytetracosapentaenoyl-CoA + NAD+ <=> (6Z,9Z,12Z,15Z,18Z)-3-Oxotetracosapentaenoyl-CoA + NADH + H+ (R07952, EC 1.1.1.-). Catalysed by (3R)-3-hydroxyacyl-CoA dehydrogenase / 3a,7a,12a-trihydroxy-5b-cholest-24-enoyl-CoA hydratase / enoyl-CoA hydratase 2: ACA1_063620.
Step 8: (6Z,9Z,12Z,15Z,18Z)-3-Oxotetracosapentaenoyl-CoA => (4Z,7Z,10Z,13Z,16Z)-Docosapentaenoyl-CoA. (4Z,7Z,10Z,13Z,16Z)-Docosapentaenoyl-CoA + Acetyl-CoA <=> CoA + (6Z,9Z,12Z,15Z,18Z)-3-Oxotetracosapentaenoyl-CoA (R07953, EC 2.3.1.16, 2.3.1.176). Catalysed by acetyl-CoA acyltransferase 1: ACA1_066060, ACA1_128560, ACA1_389700; sterol carrier protein 2: ACA1_092850, ACA1_275820.

## Further reactions
Palmitoyl-CoA => 3-Oxostearoyl-CoA + CO2 + CoA. Malonyl-CoA + Palmitoyl-CoA <=> 3-Oxostearoyl-CoA + CoA + CO2 (R07758, EC 2.3.1.199). Catalysed by elongation of very long chain fatty acids protein 6: ACA1_128530, ACA1_207820, ACA1_307890.
3-Hydroxyoctadecanoyl-CoA => (2E)-Octadecenoyl-CoA. 3-Hydroxyoctadecanoyl-CoA <=> (2E)-Octadecenoyl-CoA + H2O (R07760, EC 4.2.1.134). Catalysed by very-long-chain (3R)-3-hydroxyacyl-CoA dehydratase: ACA1_073320, ACA1_186090, ACA1_186210, ACA1_309340.
NADPH + H+ + (2E)-Octadecenoyl-CoA => Stearoyl-CoA. (2E)-Octadecenoyl-CoA + NADPH + H+ <=> Stearoyl-CoA + NADP+ (R07761, EC 1.3.1.93). Catalysed by very-long-chain enoyl-CoA reductase: ACA1_079010.
Stearoyl-CoA => Oleoyl-CoA. Stearoyl-CoA + 2 Ferrocytochrome b5 + Oxygen + 2 H+ <=> Oleoyl-CoA + 2 Ferricytochrome b5 + 2 H2O (R02222, EC 1.14.19.1). Catalysed by stearoyl-CoA desaturase (Delta-9 desaturase): ACA1_323150.
Linoleoyl-CoA => gamma-Linolenoyl-CoA. Linoleoyl-CoA + 2 Ferrocytochrome b5 + Oxygen + 2 H+ <=> gamma-Linolenoyl-CoA + 2 Ferricytochrome b5 + 2 H2O (R03814, EC 1.14.19.3). Catalysed by acyl-CoA 6-desaturase (Delta-6 desaturase): ACA1_260130.
(9Z,12Z,15Z)-Octadecatrienoyl-CoA => (6Z,9Z,12Z,15Z)-Octadecatetraenoyl-CoA. (9Z,12Z,15Z)-Octadecatrienoyl-CoA + 2 Ferrocytochrome b5 + Oxygen + 2 H+ <=> (6Z,9Z,12Z,15Z)-Octadecatetraenoyl-CoA + 2 Ferricytochrome b5 + 2 H2O (R07933, EC 1.14.19.3). Catalysed by acyl-CoA 6-desaturase (Delta-6 desaturase): ACA1_260130.
Oleoyl-CoA => (6Z,9Z)-Octadecadienoyl-CoA. Oleoyl-CoA + 2 Ferrocytochrome b5 + Oxygen + 2 H+ <=> (6Z,9Z)-Octadecadienoyl-CoA + 2 Ferricytochrome b5 + 2 H2O (R12167, EC 1.14.19.3). Catalysed by acyl-CoA 6-desaturase (Delta-6 desaturase): ACA1_260130.
(9Z,12Z,15Z,18Z,21Z)-Tetracosapentaenoyl-CoA => (6Z,9Z,12Z,15Z,18Z,21Z)-Tetracosahexaenoyl-CoA. (9Z,12Z,15Z,18Z,21Z)-Tetracosapentaenoyl-CoA + 2 Ferrocytochrome b5 + Oxygen + 2 H+ <=> (6Z,9Z,12Z,15Z,18Z,21Z)-Tetracosahexaenoyl-CoA + 2 Ferricytochrome b5 + 2 H2O (R11110, EC 1.14.19.3). Catalysed by acyl-CoA 6-desaturase (Delta-6 desaturase): ACA1_260130.
(9Z,12Z,15Z,18Z)-Tetracosatetraenoyl-CoA => (6Z,9Z,12Z,15Z,18Z)-Tetracosapentaenoyl-CoA. (9Z,12Z,15Z,18Z)-Tetracosatetraenoyl-CoA + 2 Ferrocytochrome b5 + Oxygen + 2 H+ <=> (6Z,9Z,12Z,15Z,18Z)-Tetracosapentaenoyl-CoA + 2 Ferricytochrome b5 + 2 H2O (R11111, EC 1.14.19.3). Catalysed by acyl-CoA 6-desaturase (Delta-6 desaturase): ACA1_260130.
Icosenoyl-CoA => (8Z,11Z)-Icosadienoyl-CoA. Icosenoyl-CoA + 2 Ferrocytochrome b5 + Oxygen + 2 H+ <=> (8Z,11Z)-Icosadienoyl-CoA + 2 Ferricytochrome b5 + 2 H2O (R12168, EC 1.14.19.3). Catalysed by acyl-CoA 6-desaturase (Delta-6 desaturase): ACA1_260130.
(11Z,14Z,17Z)-Icosatrienoyl-CoA => (8Z,11Z,14Z,17Z)-Icosatetraenoyl-CoA. (11Z,14Z,17Z)-Icosatrienoyl-CoA + 2 Ferrocytochrome b5 + Oxygen + 2 H+ <=> (8Z,11Z,14Z,17Z)-Icosatetraenoyl-CoA + 2 Ferricytochrome b5 + 2 H2O (R12170, EC 1.14.19.3). Catalysed by acyl-CoA 6-desaturase (Delta-6 desaturase): ACA1_260130.
(11Z,14Z)-Icosadienoyl-CoA => 8,11,14-Eicosatrienoyl-CoA. (11Z,14Z)-Icosadienoyl-CoA + 2 Ferrocytochrome b5 + Oxygen + 2 H+ <=> 8,11,14-Eicosatrienoyl-CoA + 2 Ferricytochrome b5 + 2 H2O (R12171, EC 1.14.19.3). Catalysed by acyl-CoA 6-desaturase (Delta-6 desaturase): ACA1_260130.
Palmitoyl-CoA => Sapienoyl-CoA. Palmitoyl-CoA + 2 Ferrocytochrome b5 + Oxygen + 2 H+ <=> Sapienoyl-CoA + 2 Ferricytochrome b5 + 2 H2O (R12172, EC 1.14.19.3). Catalysed by acyl-CoA 6-desaturase (Delta-6 desaturase): ACA1_260130.
Palmitoyl-CoA => Palmitoleoyl-CoA. Palmitoyl-CoA + 2 Ferrocytochrome b5 + Oxygen + 2 H+ <=> Palmitoleoyl-CoA + 2 Ferricytochrome b5 + 2 H2O (R12173, EC 1.14.19.1). Catalysed by stearoyl-CoA desaturase (Delta-9 desaturase): ACA1_323150.

## Other genes on the map
ACA1_167040: GNS1/SUR4 family protein [K10249; EC 2.3.1.199]

## Modules complete in this genome
beta-Oxidation, peroxisome, VLCFA (M00861)
